Glycerophospholipid metabolism in Enterobacter cloacae GGT036 (part 1 of 2)
Subsystem of AGORA2 Enterobacter cloacae GGT036, a genome-scale metabolic model of Enterobacter cloacae GGT036, version 2.01. It holds 189 reactions and 27 genes.

- 14-methyl-hexa-decanoyl-ACP + CoA <=> acyl carrier protein + fa12coa,Anteiso-C17:0 CoA Anteisoheptadecanoyl-CoA in the cytosol. 14-methyl-hexa-decanoyl-ACP[acyl-carrier-protein] transferase (EC 2.3.1.180), encoded by Enterobacter_cloacae_GGT036__.RAST.CDS.4188 or Enterobacter_cloacae_GGT036__.RAST.CDS.1683.
- 2-methylbutanoyl-CoA(4-) + acyl carrier protein <=> 2-methylbutanoyl-ACP,2-methylbutyryl-ACP + CoA in the cytosol. 2-methylbutanoyl-CoA[acyl-carrier-protein] transferase (EC 2.3.1.180), encoded by Enterobacter_cloacae_GGT036__.RAST.CDS.1683 or Enterobacter_cloacae_GGT036__.RAST.CDS.4188.
- 12-methyl-tetra-decanoyl-ACP + CoA <=> acyl carrier protein + fa4coa,Anteiso-C15:0 CoA Anteisopentadecanoyl-CoA in the cytosol. 12-methyl-tetra-decanoyl-ACP[acyl-carrier-protein] transferase (EC 2.3.1.180), encoded by Enterobacter_cloacae_GGT036__.RAST.CDS.4188 or Enterobacter_cloacae_GGT036__.RAST.CDS.1683.
- acyl carrier protein + isobutyryl-CoA(4-) <=> 2-methylpropionyl-ACP,isobutyryl-ACP + CoA in the cytosol. 2-methylpropionyl-CoA[acyl-carrier-protein] transferase (EC 2.3.1.180), encoded by Enterobacter_cloacae_GGT036__.RAST.CDS.4188 or Enterobacter_cloacae_GGT036__.RAST.CDS.1683.
- 14-methyl-pentadecanoyl-ACP + CoA <=> acyl carrier protein + fa6coa,Iso-C16:0 CoA Isohexadecanoyl-CoA in the cytosol. 14-methyl-pentadecanoyl-ACP[acyl-carrier-protein] transferase (EC 2.3.1.180), encoded by Enterobacter_cloacae_GGT036__.RAST.CDS.4188 or Enterobacter_cloacae_GGT036__.RAST.CDS.1683.
- 15-methyl-hexa-decanoyl-ACP + CoA <=> acyl carrier protein + fa11coa, Iso-C17:0 CoA Isoheptadecanoyl-CoA in the cytosol. 15-methyl-hexa-decanoyl-ACP[acyl-carrier-protein] transferase (EC 2.3.1.180), encoded by Enterobacter_cloacae_GGT036__.RAST.CDS.4188 or Enterobacter_cloacae_GGT036__.RAST.CDS.1683.
- 13-methyl-tetra-decanoyl-ACP + CoA <=> acyl carrier protein + fa3coa,Iso-C15:0 CoA Isopentadecanoyl-CoA in the cytosol. 13-methyl-tetra-decanoyl-ACP[acyl-carrier-protein] transferase (EC 2.3.1.180), encoded by Enterobacter_cloacae_GGT036__.RAST.CDS.4188 or Enterobacter_cloacae_GGT036__.RAST.CDS.1683.
- 12-methyl-tridecanoyl-ACP + CoA <=> acyl carrier protein + fa1coa,Iso-C14:0 CoA Isotetradecanoyl-CoA in the cytosol. 12-methyl-tridecanoyl-ACP[acyl-carrier-protein] transferase (EC 2.3.1.180), encoded by Enterobacter_cloacae_GGT036__.RAST.CDS.4188 or Enterobacter_cloacae_GGT036__.RAST.CDS.1683.
- acyl carrier protein + Isovaleryl-CoA <=> 3-methylbutanoyl-ACP,isovaleryl-ACP + CoA in the cytosol. 3-methylbutanoyl-CoA[acyl-carrier-protein] transferase (EC 2.3.1.180), encoded by Enterobacter_cloacae_GGT036__.RAST.CDS.1683 or Enterobacter_cloacae_GGT036__.RAST.CDS.4188.
- CoA + Palmitoyl-ACP (n-C16:0ACP) <=> acyl carrier protein + Palmitoyl-CoA (n-C16:0CoA) in the cytosol. hexadecanoyl-ACP[acyl-carrier-protein] transferase (EC 2.3.1.180), encoded by Enterobacter_cloacae_GGT036__.RAST.CDS.4188 or Enterobacter_cloacae_GGT036__.RAST.CDS.1683.
- CoA + Octadecanoyl-ACP (n-C18:0ACP) <=> acyl carrier protein + Stearoyl-CoA (n-C18:0CoA) in the cytosol. stearyl-ACP[acyl-carrier-protein] transferase (EC 2.3.1.180), encoded by Enterobacter_cloacae_GGT036__.RAST.CDS.1683 or Enterobacter_cloacae_GGT036__.RAST.CDS.4188.
- CoA + Myristoyl-ACP (n-C14:0ACP) <=> acyl carrier protein + Tetradecanoyl-CoA (n-C14:0CoA) in the cytosol. tetradecanoyl-ACP[acyl-carrier-protein] transferase (EC 2.3.1.180), encoded by Enterobacter_cloacae_GGT036__.RAST.CDS.4188 or Enterobacter_cloacae_GGT036__.RAST.CDS.1683.
- 1-tetradecanoyl-sn-glycerol 3-phosphate + Tetradecanoyl-CoA (n-C14:0CoA) => CoA + 1,2-ditetradecanoyl-sn-glycerol 3-phosphate in the cytosol. myristoyl-1-acylglycerol-3-phosphate O-acyltransferase (EC 2.3.1.51), encoded by Enterobacter_cloacae_GGT036__.RAST.CDS.3821.
- CTP + H+ + 1,2-ditetradecanoyl-sn-glycerol 3-phosphate => CDP-1,2-ditetradecanoylglycerol + Diphosphate in the cytosol. CDP-diacylglycerol synthetase (n-C14:0) (EC 2.7.7.41), encoded by Enterobacter_cloacae_GGT036__.RAST.CDS.820.
- CDP-1,2-ditetradecanoylglycerol + H2O => CMP + 2 H+ + 1,2-ditetradecanoyl-sn-glycerol 3-phosphate in the cytosol. CDP-Diacylglycerol pyrophostatase (n-C14:0) (EC 3.6.1.26), encoded by Enterobacter_cloacae_GGT036__.RAST.CDS.4457.
- CDP-1,2-ditetradecanoylglycerol + Glycerol 3-phosphate => CMP + H+ + Phosphatidylglycerophosphate (ditetradecanoyl, n-C14:0) in the cytosol. Phosphatidylglycerol synthase (n-C14:0) (EC 2.7.8.5), encoded by Enterobacter_cloacae_GGT036__.RAST.CDS.2841.
- H2O + Phosphatidylglycerophosphate (ditetradecanoyl, n-C14:0) => Phosphatidylglycerol (ditetradecanoyl, n-C14:0) + phosphate in the cytosol. phosphatidylglycerol phosphate phosphatase (n-C14:0) (EC 3.1.3.27), encoded by Enterobacter_cloacae_GGT036__.RAST.CDS.2489.
- 2 Phosphatidylglycerol (ditetradecanoyl, n-C14:0) <=> cardiolipin (tetratetradecanoyl, n-C14:0) + Glycerol in the cytosol. myristoyl-cardiolipin synthase (EC 2.7.8.-), encoded by Enterobacter_cloacae_GGT036__.RAST.CDS.2611 or Enterobacter_cloacae_GGT036__.RAST.CDS.1344.
- 2 Phosphatidylglycerol (dihexadecanoyl, n-C16:0) <=> cardiolipin (tetrahexadecanoyl, n-C16:0) + Glycerol in the cytosol. palmitoyl-cardiolipin synthase (EC 2.7.8.-), encoded by Enterobacter_cloacae_GGT036__.RAST.CDS.2611 or Enterobacter_cloacae_GGT036__.RAST.CDS.1344.
- 2 Phosphatidylglycerol (dioctadecanoyl, n-C18:0) <=> cardiolipin (tetraoctadecanoyl, n-C18:0) + Glycerol in the cytosol. stearoyl-cardiolipin synthase (EC 2.7.8.-), encoded by Enterobacter_cloacae_GGT036__.RAST.CDS.2611 or Enterobacter_cloacae_GGT036__.RAST.CDS.1344.
- 2 Phosphatidylglycerol (12-methyl-tetradecanoyl, anteiso-C15) <=> cardiolipin (12-methyl-tetradecanoyl, anteiso-C15) + Glycerol in the cytosol. anteisopentadecanoyl-cardiolipin synthase (EC 2.7.8.-), encoded by Enterobacter_cloacae_GGT036__.RAST.CDS.2611 or Enterobacter_cloacae_GGT036__.RAST.CDS.1344.
- 2 Phosphatidylglycerol (14-methyl-hexadecanoyl, anteiso-C17) <=> cardiolipin (14-methyl-hexadecanoyl, anteiso-C17) + Glycerol in the cytosol. anteisoheptadecanoyl-cardiolipin synthase (EC 2.7.8.-), encoded by Enterobacter_cloacae_GGT036__.RAST.CDS.2611 or Enterobacter_cloacae_GGT036__.RAST.CDS.1344.
- 2 Phosphatidylglycerol (12-methyltridecanoyl, iso-C14) <=> cardiolipin (12-methyl-tridecanoyl, iso-C14) + Glycerol in the cytosol. isotetradecanoyl-cardiolipin synthase (EC 2.7.8.-), encoded by Enterobacter_cloacae_GGT036__.RAST.CDS.2611 or Enterobacter_cloacae_GGT036__.RAST.CDS.1344.
- 2 Phosphatidylglycerol (13-methyltetradecanoyl, iso-C15) <=> cardiolipin (13-methyl-tetradecanoyl, iso-C15) + Glycerol in the cytosol. isopentadecanoyl-cardiolipin synthase (EC 2.7.8.-), encoded by Enterobacter_cloacae_GGT036__.RAST.CDS.2611 or Enterobacter_cloacae_GGT036__.RAST.CDS.1344.
- 2 Phosphatidylglycerol (14-methylpentadecanoyl, iso-C16) <=> cardiolipin (14-methyl-pentadecanoyl, iso-C16) + Glycerol in the cytosol. isohexadecanoyl-cardiolipin synthase (EC 2.7.8.-), encoded by Enterobacter_cloacae_GGT036__.RAST.CDS.2611 or Enterobacter_cloacae_GGT036__.RAST.CDS.1344.
- 2 Phosphatidylglycerol (15-methyl-hexadecanoyl, iso-C17) <=> cardiolipin (15-methyl-hexadecanoyl, iso-C17) + Glycerol in the cytosol. isoheptadecanoyl-cardiolipin synthase (EC 2.7.8.-), encoded by Enterobacter_cloacae_GGT036__.RAST.CDS.1344 or Enterobacter_cloacae_GGT036__.RAST.CDS.2611.
- Glycerol + NAD+ => glycerone + H+ + NADH in the cytosol. Glycerol dehydrogenase (EC 1.1.1.6), encoded by Enterobacter_cloacae_GGT036__.RAST.CDS.4433 or Enterobacter_cloacae_GGT036__.RAST.CDS.1192.
- ATP + glycerone => ADP + Dihydroxyacetone phosphate + H+ in the cytosol. dihydroxyacetone kinase (EC 2.7.1.29), encoded by Enterobacter_cloacae_GGT036__.RAST.CDS.4070.
- Glycerol 3-phosphate + NAD+ <=> Dihydroxyacetone phosphate + H+ + NADH in the cytosol. Glycerol-3-Phosphate Dehydrogenase (NAD) (EC 1.1.1.94), encoded by Enterobacter_cloacae_GGT036__.RAST.CDS.156.
- ATP + Glycerol => ADP + Glycerol 3-phosphate + H+ in the cytosol. Glycerol Kinase (EC 2.7.1.30), encoded by Enterobacter_cloacae_GGT036__.RAST.CDS.4449.
- Dodecanoyl-ACP (n-C12:0ACP) + Glycerol 3-phosphate => 1-acyl-sn-glycerol 3-phosphate(2-) + acyl carrier protein in the cytosol. glycerol-3-phosphate acyltransferase (C12:0) (EC 2.3.1.15), encoded by Enterobacter_cloacae_GGT036__.RAST.CDS.295 or (Enterobacter_cloacae_GGT036__.RAST.CDS.1681 and Enterobacter_cloacae_GGT036__.RAST.CDS.3866).
- 1-acyl-sn-glycerol 3-phosphate(2-) + Dodecanoyl-ACP (n-C12:0ACP) => acyl carrier protein + 1,2-didodecanoyl-sn-glycerol 3-phosphate in the cytosol. 1-tetradecanoyl-sn-glycerol 3-phosphate O-acyltransferase (n-C12:0) (EC 2.3.1.51), encoded by Enterobacter_cloacae_GGT036__.RAST.CDS.3821.
- CTP + H+ + 1,2-didodecanoyl-sn-glycerol 3-phosphate => CDP-1,2-didodecanoylglycerol + Diphosphate in the cytosol. CDP-diacylglycerol synthetase (n-C12:0) (EC 2.7.7.41), encoded by Enterobacter_cloacae_GGT036__.RAST.CDS.820.
- CDP-1,2-didodecanoylglycerol + H2O => CMP + 2 H+ + 1,2-didodecanoyl-sn-glycerol 3-phosphate in the cytosol. CDP-Diacylglycerol pyrophostatase (n-C12:0) (EC 3.6.1.26), encoded by Enterobacter_cloacae_GGT036__.RAST.CDS.4457.
- CDP-1,2-didodecanoylglycerol + Glycerol 3-phosphate => CMP + H+ + Phosphatidylglycerophosphate (didodecanoyl, n-C12:0) in the cytosol. Phosphatidylglycerol synthase (n-C12:0) (EC 2.7.8.5), encoded by Enterobacter_cloacae_GGT036__.RAST.CDS.2841.
- H2O + Phosphatidylglycerophosphate (didodecanoyl, n-C12:0) => Phosphatidylglycerol (didodecanoyl, n-C12:0) + phosphate in the cytosol. phosphatidylglycerol phosphate phosphatase (n-C14:0) (EC 3.1.3.27), encoded by Enterobacter_cloacae_GGT036__.RAST.CDS.2489.
- CDP-1,2-didodecanoylglycerol + L-serine => CMP + H+ + phosphatidylserine (didodecanoyl, n-C12:0) in the cytosol. Phosphatidylserine syntase (n-C12:0) (EC 2.7.8.8), encoded by Enterobacter_cloacae_GGT036__.RAST.CDS.3435.
- H+ + phosphatidylserine (didodecanoyl, n-C12:0) => CO2 + phosphatidylethanolamine (didodecanoyl, n-C12:0) in the cytosol. Phosphatidylserine decarboxylase (n-C12:0) (EC 4.1.1.65), encoded by Enterobacter_cloacae_GGT036__.RAST.CDS.395.
- 1-acyl-sn-glycerol 3-phosphate(2-) + H2O => laurate + Glycerol 3-phosphate + H+ in the cytosol. Lysophospholipase L1 (2-acylglycerophosphotidate, n-C12:0) (EC 3.1.1.5), encoded by Enterobacter_cloacae_GGT036__.RAST.CDS.4370.
- Glycerol 3-phosphate + Myristoyl-ACP (n-C14:0ACP) => 1-tetradecanoyl-sn-glycerol 3-phosphate + acyl carrier protein in the cytosol. glycerol-3-phosphate acyltransferase (C14:0) (EC 2.3.1.15), encoded by Enterobacter_cloacae_GGT036__.RAST.CDS.295 or (Enterobacter_cloacae_GGT036__.RAST.CDS.3866 and Enterobacter_cloacae_GGT036__.RAST.CDS.1681).
- 1-tetradecanoyl-sn-glycerol 3-phosphate + Myristoyl-ACP (n-C14:0ACP) => acyl carrier protein + 1,2-ditetradecanoyl-sn-glycerol 3-phosphate in the cytosol. 1-tetradecanoyl-sn-glycerol 3-phosphate O-acyltransferase (n-C14:0) (EC 2.3.1.51), encoded by Enterobacter_cloacae_GGT036__.RAST.CDS.3821.
- 1-tetradecanoyl-sn-glycerol 3-phosphate + H2O => Glycerol 3-phosphate + H+ + tetradecanoate (n-C14:0) in the cytosol. Lysophospholipase L1 (2-acylglycerophosphotidate, n-C14:0) (EC 3.1.1.5), encoded by Enterobacter_cloacae_GGT036__.RAST.CDS.4370.
- Glycerol 3-phosphate + cis-tetradec-7-enoyl-[acyl-carrier protein] (n-C14:1) => 1-tetradec-7-enoyl-sn-glycerol 3-phosphate + acyl carrier protein in the cytosol. glycerol-3-phosphate acyltransferase (C14:1) (EC 2.3.1.15), encoded by Enterobacter_cloacae_GGT036__.RAST.CDS.295 or (Enterobacter_cloacae_GGT036__.RAST.CDS.1681 and Enterobacter_cloacae_GGT036__.RAST.CDS.3866).
- 1-tetradec-7-enoyl-sn-glycerol 3-phosphate + cis-tetradec-7-enoyl-[acyl-carrier protein] (n-C14:1) => acyl carrier protein + 1,2-ditetradec-7-enoyl-sn-glycerol 3-phosphate in the cytosol. 1-tetradec-7-enoyl-sn-glycerol 3-phosphate O-acyltransferase (n-C14:1) (EC 2.3.1.51), encoded by Enterobacter_cloacae_GGT036__.RAST.CDS.3821.
- CTP + H+ + 1,2-ditetradec-7-enoyl-sn-glycerol 3-phosphate => CDP-1,2-ditetradec-7-enoylglycerol + Diphosphate in the cytosol. CDP-diacylglycerol synthetase (n-C14:1) (EC 2.7.7.41), encoded by Enterobacter_cloacae_GGT036__.RAST.CDS.820.
- CDP-1,2-ditetradec-7-enoylglycerol + H2O => CMP + 2 H+ + 1,2-ditetradec-7-enoyl-sn-glycerol 3-phosphate in the cytosol. CDP-Diacylglycerol pyrophostatase (n-C14:1) (EC 3.6.1.26), encoded by Enterobacter_cloacae_GGT036__.RAST.CDS.4457.
- CDP-1,2-ditetradec-7-enoylglycerol + Glycerol 3-phosphate => CMP + H+ + Phosphatidylglycerophosphate (ditetradec-7-enoyl, n-C14:1) in the cytosol. Phosphatidylglycerol synthase (n-C14:1) (EC 2.7.8.5), encoded by Enterobacter_cloacae_GGT036__.RAST.CDS.2841.
- H2O + Phosphatidylglycerophosphate (ditetradec-7-enoyl, n-C14:1) => Phosphatidylglycerol (ditetradec-7-enoyl, n-C14:1) + phosphate in the cytosol. phosphatidylglycerol phosphate phosphatase (n-C14:1) (EC 3.1.3.27), encoded by Enterobacter_cloacae_GGT036__.RAST.CDS.2489.
- CDP-1,2-ditetradec-7-enoylglycerol + L-serine => CMP + H+ + phosphatidylserine (ditetradec-7-enoyl, n-C14:1) in the cytosol. Phosphatidylserine syntase (n-C14:1) (EC 2.7.8.8), encoded by Enterobacter_cloacae_GGT036__.RAST.CDS.3435.
- H+ + phosphatidylserine (ditetradec-7-enoyl, n-C14:1) => CO2 + phosphatidylethanolamine (ditetradec-7-enoyl, n-C14:1) in the cytosol. Phosphatidylserine decarboxylase (n-C14:1) (EC 4.1.1.65), encoded by Enterobacter_cloacae_GGT036__.RAST.CDS.395.
- 1-tetradec-7-enoyl-sn-glycerol 3-phosphate + H2O => Glycerol 3-phosphate + H+ + tetradecenoate (n-C14:1) in the cytosol. Lysophospholipase L1 (2-acylglycerophosphotidate, n-C14:1) (EC 3.1.1.5), encoded by Enterobacter_cloacae_GGT036__.RAST.CDS.4370.
- Glycerol 3-phosphate + Palmitoyl-ACP (n-C16:0ACP) => 1-hexadecanoyl-sn-glycerol 3-phosphate + acyl carrier protein in the cytosol. glycerol-3-phosphate acyltransferase (C16:0) (EC 2.3.1.15), encoded by Enterobacter_cloacae_GGT036__.RAST.CDS.295 or (Enterobacter_cloacae_GGT036__.RAST.CDS.1681 and Enterobacter_cloacae_GGT036__.RAST.CDS.3866).
- 1-hexadecanoyl-sn-glycerol 3-phosphate + Palmitoyl-CoA (n-C16:0CoA) => CoA + 1,2-dihexadecanoyl-sn-glycerol 3-phosphate in the cytosol. palmitoyl-1-acylglycerol-3-phosphate O-acyltransferase (EC 2.3.1.51), encoded by Enterobacter_cloacae_GGT036__.RAST.CDS.3821.
- CTP + H+ + 1,2-dihexadecanoyl-sn-glycerol 3-phosphate => CDP-1,2-dihexadecanoylglycerol + Diphosphate in the cytosol. CDP-diacylglycerol synthetase (n-C16:0) (EC 2.7.7.41), encoded by Enterobacter_cloacae_GGT036__.RAST.CDS.820.
- CDP-1,2-dihexadecanoylglycerol + H2O => CMP + 2 H+ + 1,2-dihexadecanoyl-sn-glycerol 3-phosphate in the cytosol. CDP-Diacylglycerol pyrophostatase (n-C16:0) (EC 3.6.1.26), encoded by Enterobacter_cloacae_GGT036__.RAST.CDS.4457.
- CDP-1,2-dihexadecanoylglycerol + Glycerol 3-phosphate => CMP + H+ + Phosphatidylglycerophosphate (dihexadecanoyl, n-C16:0) in the cytosol. Phosphatidylglycerol synthase (n-C16:0) (EC 2.7.8.5), encoded by Enterobacter_cloacae_GGT036__.RAST.CDS.2841.
- H2O + Phosphatidylglycerophosphate (dihexadecanoyl, n-C16:0) => Phosphatidylglycerol (dihexadecanoyl, n-C16:0) + phosphate in the cytosol. phosphatidylglycerol phosphate phosphatase (n-C16:0) (EC 3.1.3.27), encoded by Enterobacter_cloacae_GGT036__.RAST.CDS.2489.
- CDP-1,2-dihexadecanoylglycerol + L-serine => CMP + H+ + phosphatidylserine (dihexadecanoyl, n-C16:0) in the cytosol. Phosphatidylserine syntase (n-C16:0) (EC 2.7.8.8), encoded by Enterobacter_cloacae_GGT036__.RAST.CDS.3435.
- H+ + phosphatidylserine (dihexadecanoyl, n-C16:0) => CO2 + phosphatidylethanolamine (dihexadecanoyl, n-C16:0) in the cytosol. Phosphatidylserine decarboxylase (n-C16:0) (EC 4.1.1.65), encoded by Enterobacter_cloacae_GGT036__.RAST.CDS.395.
- 1-hexadecanoyl-sn-glycerol 3-phosphate + Palmitoyl-ACP (n-C16:0ACP) => acyl carrier protein + 1,2-dihexadecanoyl-sn-glycerol 3-phosphate in the cytosol. 1-hexadecanoyl-sn-glycerol 3-phosphate O-acyltransferase (n-C16:0) (EC 2.3.1.51), encoded by Enterobacter_cloacae_GGT036__.RAST.CDS.3821.
- 1-hexadecanoyl-sn-glycerol 3-phosphate + H2O => Glycerol 3-phosphate + H+ + Hexadecanoate (n-C16:0) in the cytosol. Lysophospholipase L1 (2-acylglycerophosphotidate, n-C16:0) (EC 3.1.1.5), encoded by Enterobacter_cloacae_GGT036__.RAST.CDS.4370.
- Glycerol 3-phosphate + cis-hexadec-9-enoyl-[acyl-carrier protein] (n-C16:1) => 1-hexadec-9-enoyl-sn-glycerol 3-phosphate + acyl carrier protein in the cytosol. glycerol-3-phosphate acyltransferase (C16:1) (EC 2.3.1.15), encoded by Enterobacter_cloacae_GGT036__.RAST.CDS.295 or (Enterobacter_cloacae_GGT036__.RAST.CDS.1681 and Enterobacter_cloacae_GGT036__.RAST.CDS.3866).
- 1-hexadec-9-enoyl-sn-glycerol 3-phosphate + cis-hexadec-9-enoyl-[acyl-carrier protein] (n-C16:1) => acyl carrier protein + 1,2-dihexadec-9-enoyl-sn-glycerol 3-phosphate in the cytosol. 1-hexadec-7-enoyl-sn-glycerol 3-phosphate O-acyltransferase (n-C16:1) (EC 2.3.1.51), encoded by Enterobacter_cloacae_GGT036__.RAST.CDS.3821.
- CTP + H+ + 1,2-dihexadec-9-enoyl-sn-glycerol 3-phosphate => CDP-1,2-dihexadec-9-enoylglycerol + Diphosphate in the cytosol. CDP-diacylglycerol synthetase (n-C16:1) (EC 2.7.7.41), encoded by Enterobacter_cloacae_GGT036__.RAST.CDS.820.
- CDP-1,2-dihexadec-9-enoylglycerol + H2O => CMP + 2 H+ + 1,2-dihexadec-9-enoyl-sn-glycerol 3-phosphate in the cytosol. CDP-Diacylglycerol pyrophostatase (n-C16:1) (EC 3.6.1.26), encoded by Enterobacter_cloacae_GGT036__.RAST.CDS.4457.
- CDP-1,2-dihexadec-9-enoylglycerol + Glycerol 3-phosphate => CMP + H+ + Phosphatidylglycerophosphate (dihexadec-9-enoyl, n-C16:1) in the cytosol. Phosphatidylglycerol synthase (n-C16:1) (EC 2.7.8.5), encoded by Enterobacter_cloacae_GGT036__.RAST.CDS.2841.
- H2O + Phosphatidylglycerophosphate (dihexadec-9-enoyl, n-C16:1) => Phosphatidylglycerol (dihexadec-9-enoyl, n-C16:1) + phosphate in the cytosol. phosphatidylglycerol phosphate phosphatase (n-C16:1) (EC 3.1.3.27), encoded by Enterobacter_cloacae_GGT036__.RAST.CDS.2489.
- CDP-1,2-dihexadec-9-enoylglycerol + L-serine => CMP + H+ + phosphatidylserine (dihexadec-9-enoyl, n-C16:1) in the cytosol. Phosphatidylserine syntase (n-C16:1) (EC 2.7.8.8), encoded by Enterobacter_cloacae_GGT036__.RAST.CDS.3435.
- H+ + phosphatidylserine (dihexadec-9-enoyl, n-C16:1) => CO2 + phosphatidylethanolamine (dihexadec-9enoyl, n-C16:1) in the cytosol. Phosphatidylserine decarboxylase (n-C16:1) (EC 4.1.1.65), encoded by Enterobacter_cloacae_GGT036__.RAST.CDS.395.
- 1-hexadec-9-enoyl-sn-glycerol 3-phosphate + H2O => Glycerol 3-phosphate + H+ + Hexadecenoate (n-C16:1) in the cytosol. Lysophospholipase L1 (2-acylglycerophosphotidate, n-C16:1) (EC 3.1.1.5), encoded by Enterobacter_cloacae_GGT036__.RAST.CDS.4370.
- Glycerol 3-phosphate + Octadecanoyl-ACP (n-C18:0ACP) => 1-octadecanoyl-sn-glycerol 3-phosphate + acyl carrier protein in the cytosol. glycerol-3-phosphate acyltransferase (C18:0) (EC 2.3.1.15), encoded by Enterobacter_cloacae_GGT036__.RAST.CDS.295 or (Enterobacter_cloacae_GGT036__.RAST.CDS.1681 and Enterobacter_cloacae_GGT036__.RAST.CDS.3866).
- 1-octadecanoyl-sn-glycerol 3-phosphate + Stearoyl-CoA (n-C18:0CoA) => CoA + 1,2-dioctadecanoyl-sn-glycerol 3-phosphate in the cytosol. stearoyl-1-acylglycerol-3-phosphate O-acyltransferase (EC 2.3.1.51), encoded by Enterobacter_cloacae_GGT036__.RAST.CDS.3821.
- CTP + H+ + 1,2-dioctadecanoyl-sn-glycerol 3-phosphate => CDP-1,2-dioctadecanoylglycerol + Diphosphate in the cytosol. CDP-diacylglycerol synthetase (n-C18:0) (EC 2.7.7.41), encoded by Enterobacter_cloacae_GGT036__.RAST.CDS.820.
- CDP-1,2-dioctadecanoylglycerol + H2O => CMP + 2 H+ + 1,2-dioctadecanoyl-sn-glycerol 3-phosphate in the cytosol. CDP-Diacylglycerol pyrophostatase (n-C18:0) (EC 3.6.1.26), encoded by Enterobacter_cloacae_GGT036__.RAST.CDS.4457.
- CDP-1,2-dioctadecanoylglycerol + Glycerol 3-phosphate => CMP + H+ + Phosphatidylglycerophosphate (dioctadecanoyl, n-C18:0) in the cytosol. Phosphatidylglycerol synthase (n-C18:0) (EC 2.7.8.5), encoded by Enterobacter_cloacae_GGT036__.RAST.CDS.2841.
- H2O + Phosphatidylglycerophosphate (dioctadecanoyl, n-C18:0) => Phosphatidylglycerol (dioctadecanoyl, n-C18:0) + phosphate in the cytosol. phosphatidylglycerol phosphate phosphatase (n-C18:0) (EC 3.1.3.27), encoded by Enterobacter_cloacae_GGT036__.RAST.CDS.2489.
- CDP-1,2-dioctadecanoylglycerol + L-serine => CMP + H+ + phosphatidylserine (dioctadecanoyl, n-C18:0) in the cytosol. Phosphatidylserine syntase (n-C18:0) (EC 2.7.8.8), encoded by Enterobacter_cloacae_GGT036__.RAST.CDS.3435.
- H+ + phosphatidylserine (dioctadecanoyl, n-C18:0) => CO2 + phosphatidylethanolamine (dioctadecanoyl, n-C18:0) in the cytosol. Phosphatidylserine decarboxylase (n-C18:0) (EC 4.1.1.65), encoded by Enterobacter_cloacae_GGT036__.RAST.CDS.395.
- 1-octadecanoyl-sn-glycerol 3-phosphate + Octadecanoyl-ACP (n-C18:0ACP) => acyl carrier protein + 1,2-dioctadecanoyl-sn-glycerol 3-phosphate in the cytosol. 1-octadecanoyl-sn-glycerol 3-phosphate O-acyltransferase (n-C18:0) (EC 2.3.1.51), encoded by Enterobacter_cloacae_GGT036__.RAST.CDS.3821.
- 1-octadecanoyl-sn-glycerol 3-phosphate + H2O => Glycerol 3-phosphate + H+ + octadecanoate (n-C18:0) in the cytosol. Lysophospholipase L1 (2-acylglycerophosphotidate, n-C18:0) (EC 3.1.1.5), encoded by Enterobacter_cloacae_GGT036__.RAST.CDS.4370.
- Glycerol 3-phosphate + cis-octadec-11-enoyl-[acyl-carrier protein] (n-C18:1) => 1-octadec-11-enoyl-sn-glycerol 3-phosphate + acyl carrier protein in the cytosol. glycerol-3-phosphate acyltransferase (C18:1) (EC 2.3.1.15), encoded by Enterobacter_cloacae_GGT036__.RAST.CDS.295 or (Enterobacter_cloacae_GGT036__.RAST.CDS.3866 and Enterobacter_cloacae_GGT036__.RAST.CDS.1681).
- 1-octadec-11-enoyl-sn-glycerol 3-phosphate + cis-octadec-11-enoyl-[acyl-carrier protein] (n-C18:1) => acyl carrier protein + 1,2-dioctadec-11-enoyl-sn-glycerol 3-phosphate in the cytosol. 1-octadec-7-enoyl-sn-glycerol 3-phosphate O-acyltransferase (n-C18:1) (EC 2.3.1.51), encoded by Enterobacter_cloacae_GGT036__.RAST.CDS.3821.
- CTP + H+ + 1,2-dioctadec-11-enoyl-sn-glycerol 3-phosphate => CDP-1,2-dioctadec-11-enoylglycerol + Diphosphate in the cytosol. CDP-diacylglycerol synthetase (n-C18:1) (EC 2.7.7.41), encoded by Enterobacter_cloacae_GGT036__.RAST.CDS.820.
- CDP-1,2-dioctadec-11-enoylglycerol + H2O => CMP + 2 H+ + 1,2-dioctadec-11-enoyl-sn-glycerol 3-phosphate in the cytosol. CDP-Diacylglycerol pyrophostatase (n-C18:1) (EC 3.6.1.26), encoded by Enterobacter_cloacae_GGT036__.RAST.CDS.4457.
- CDP-1,2-dioctadec-11-enoylglycerol + Glycerol 3-phosphate => CMP + H+ + Phosphatidylglycerophosphate (dioctadec-11-enoyl, n-C18:1) in the cytosol. Phosphatidylglycerol synthase (n-C18:1) (EC 2.7.8.5), encoded by Enterobacter_cloacae_GGT036__.RAST.CDS.2841.
- H2O + Phosphatidylglycerophosphate (dioctadec-11-enoyl, n-C18:1) => Phosphatidylglycerol (dioctadec-11-enoyl, n-C18:1) + phosphate in the cytosol. phosphatidylglycerol phosphate phosphatase (n-C18:1) (EC 3.1.3.27), encoded by Enterobacter_cloacae_GGT036__.RAST.CDS.2489.
- CDP-1,2-dioctadec-11-enoylglycerol + L-serine => CMP + H+ + phosphatidylserine (dioctadec-11-enoyl, n-C18:1) in the cytosol. Phosphatidylserine syntase (n-C18:1) (EC 2.7.8.8), encoded by Enterobacter_cloacae_GGT036__.RAST.CDS.3435.
- H+ + phosphatidylserine (dioctadec-11-enoyl, n-C18:1) => CO2 + phosphatidylethanolamine (dioctadec-11-enoyl, n-C18:1) in the cytosol. Phosphatidylserine decarboxylase (n-C18:1) (EC 4.1.1.65), encoded by Enterobacter_cloacae_GGT036__.RAST.CDS.395.
- 1-octadec-11-enoyl-sn-glycerol 3-phosphate + H2O => Glycerol 3-phosphate + H+ + octadecenoate (n-C18:1) in the cytosol. Lysophospholipase L1 (2-acylglycerophosphotidate, n-C18:1) (EC 3.1.1.5), encoded by Enterobacter_cloacae_GGT036__.RAST.CDS.4370.
- fa4coa,Anteiso-C15:0 CoA Anteisopentadecanoyl-CoA + Glycerol 3-phosphate + H+ => 1-anteisopentadecanoyl-sn-glycerol 3-phosphate (12-methyl-tetradecanoyl, anteiso-C15) + CoA in the cytosol. anteisopentadecanoyl-glycerol-3-phosphate O-acyltransferase (EC 2.3.1.15), encoded by Enterobacter_cloacae_GGT036__.RAST.CDS.295 or (Enterobacter_cloacae_GGT036__.RAST.CDS.1681 and Enterobacter_cloacae_GGT036__.RAST.CDS.3866).
- 1-anteisopentadecanoyl-sn-glycerol 3-phosphate (12-methyl-tetradecanoyl, anteiso-C15) + fa4coa,Anteiso-C15:0 CoA Anteisopentadecanoyl-CoA => CoA + H+ + 1,2-dianteisopentadecanoyl-sn-glycerol 3-phosphate (12-methyl-tetradecanoyl, anteiso-C15) in the cytosol. anteisopentadecanoyl-1-acylglycerol-3-phosphate O-acyltransferase (EC 2.3.1.51), encoded by Enterobacter_cloacae_GGT036__.RAST.CDS.3821.
- CTP + H+ + 1,2-dianteisopentadecanoyl-sn-glycerol 3-phosphate (12-methyl-tetradecanoyl, anteiso-C15) => CDP-1,2-dianteisopentadecanoylglycerol (12-methyl-tetradecanoyl, anteiso-C15) + Diphosphate in the cytosol. anteisopentadecanoyl-phosphatidate cytidylyltransferase (EC 2.7.7.41), encoded by Enterobacter_cloacae_GGT036__.RAST.CDS.820.
- CDP-1,2-dianteisopentadecanoylglycerol (12-methyl-tetradecanoyl, anteiso-C15) + Glycerol 3-phosphate => CMP + H+ + Phosphatidylglycerophosphate (12-methyl-tetradecanoyl, anteiso-C15) in the cytosol. anteisopentadecanoyl-CDPdiacylglycerolsn-glycerol-3-phosphate 3-phosphatidyltransferase (EC 2.7.8.5), encoded by Enterobacter_cloacae_GGT036__.RAST.CDS.2841.
- H2O + Phosphatidylglycerophosphate (12-methyl-tetradecanoyl, anteiso-C15) => Phosphatidylglycerol (12-methyl-tetradecanoyl, anteiso-C15) + phosphate in the cytosol. anteisopentadecanoyl-Phosphatidylglycerophosphate phosphohydrolase (EC 3.1.3.27), encoded by Enterobacter_cloacae_GGT036__.RAST.CDS.2489.
- CDP-1,2-dianteisopentadecanoylglycerol (12-methyl-tetradecanoyl, anteiso-C15) + L-serine => CMP + H+ + Phosphatidylserine (12-methyl-tetradecanoyl, anteiso-C15) in the cytosol. anteisopentadecanoyl-CDPdiacylglycerol-serine O-phosphatidyltransferase (EC 2.7.8.8), encoded by Enterobacter_cloacae_GGT036__.RAST.CDS.3435.
- H+ + Phosphatidylserine (12-methyl-tetradecanoyl, anteiso-C15) => CO2 + Phosphatidylethanolamine (12-methyl-tetradecanoyl, anteiso-C15) in the cytosol. anteisopentadecanoyl-phosphatidylserine decarboxylase (EC 4.1.1.65), encoded by Enterobacter_cloacae_GGT036__.RAST.CDS.395.
- fa12coa,Anteiso-C17:0 CoA Anteisoheptadecanoyl-CoA + Glycerol 3-phosphate => 1-anteisoheptadecanoyl-sn-glycerol 3-phosphate (14-methyl-hexadecanoyl, anteiso-C17) + CoA in the cytosol. anteisoheptadecanoyl-glycerol-3-phosphate O-acyltransferase (EC 2.3.1.15), encoded by Enterobacter_cloacae_GGT036__.RAST.CDS.295 or (Enterobacter_cloacae_GGT036__.RAST.CDS.3866 and Enterobacter_cloacae_GGT036__.RAST.CDS.1681).